# Predicted complex ATXN1L-CIC-CTBP1-CTBP2 and others
Organism: Homo sapiens
Complex Portal accession: CPX-24580

Components:
1. ZBTB42 (Zinc finger and BTB domain-containing protein 42, UniProt B2RXF5)
2. ZNF536 (Zinc finger protein 536, UniProt O15090)
3. ZEB2 (Zinc finger E-box-binding homeobox 2, UniProt O60315)
4. ZNF217 (Zinc finger protein 217, UniProt O75362)
5. ATXN1L (Ataxin-1-like, UniProt P0C7T5)
6. CTBP2 (C-terminal-binding protein 2, UniProt P56545)
7. CTBP1 (C-terminal-binding protein 1, UniProt Q13363)
8. RNF187 (E3 ubiquitin-protein ligase RNF187, UniProt Q5TA31)
9. LCORL (Ligand-dependent nuclear receptor corepressor-like protein, UniProt Q8N3X6)
10. ZNF516 (Zinc finger protein 516, UniProt Q92618)
11. CIC (Protein capicua homolog, UniProt Q96RK0)
12. ZBTB18 (Zinc finger and BTB domain-containing protein 18, UniProt Q99592)

hu.MAP: huMAP3_09951.1
Evidence: machine learning method evidence used in automatic assertion (ECO:0008004)